L-tryptophan biosynthesis in Erythrobacter mangrovi

Class: Amino-acid biosynthesis. Proteins placed by automatic annotation (unreviewed entries).

Sub-pathway: L-tryptophan from chorismate
Step 1 of 5: anthranilate synthase (EC 4.1.3.27). Genes: trpE (HQR01_09840, A0A7D3XI86)
  chorismate + L-glutamine = anthranilate + pyruvate + L-glutamate + H(+) [RHEA:21732]
Step 2 of 5: anthranilate phosphoribosyltransferase (EC 2.4.2.18). Genes: trpD (HQR01_09860, A0A7D4BGN4)
  N-(5-phospho-beta-D-ribosyl)anthranilate + diphosphate = 5-phospho-alpha-D-ribose 1-diphosphate + anthranilate [RHEA:11768]
Step 3 of 5: phosphoribosylanthranilate isomerase (EC 5.3.1.24). Genes: trpF (HQR01_10950, A0A7D3Y0G8)
  N-(5-phospho-beta-D-ribosyl)anthranilate = 1-(2-carboxyphenylamino)-1-deoxy-D-ribulose 5-phosphate [RHEA:21540]
Step 4 of 5: indole-3-glycerol-phosphate synthase (EC 4.1.1.48). Genes: trpC (HQR01_09865, A0A7D4B8A1)
  1-(2-carboxyphenylamino)-1-deoxy-D-ribulose 5-phosphate + H(+) = (1S,2R)-1-C-(indol-3-yl)glycerol 3-phosphate + CO2 + H2O [RHEA:23476]
Step 5 of 5: tryptophan synthase (EC 4.2.1.20). Genes: trpB (HQR01_10955, A0A7D3XI54), trpA (HQR01_10960, A0A7D3XRF5)
  (1S,2R)-1-C-(indol-3-yl)glycerol 3-phosphate + L-serine = D-glyceraldehyde 3-phosphate + L-tryptophan + H2O [RHEA:10532]
